# Lentinula edodes B17 v1.3 (LedB17_3)

Carbohydrate-active enzymes of this genome, by CAZy family (JGI protein ids).
Taxonomy ID: 5353
Lineage: cellular organisms; Eukaryota; Opisthokonta; Fungi; Dikarya; Basidiomycota; Agaricomycotina; Agaricomycetes; Agaricomycetidae; Agaricales; Marasmiineae; Omphalotaceae; Lentinula
PMID: 29845094, 26924240
Glycoside Hydrolases (GH) in 271 proteins; GlycosylTransferases (GT) in 98 proteins; Polysaccharide Lyases (PL) in 12 proteins; Carbohydrate Esterases (CE) in 25 proteins; Auxiliary Activitys (AA) in 76 proteins; Carbohydrate-Binding Modules (CBM) in 51 proteins

GH1
  109149
  109150
  104046
  121474
  109151
GH2
  110526
  122830
  121794
  102418
GH3
  140503
  108455
  96455
  120864
  98887
  126727
  126102
  116507
  134200
  114962
  126721
  116668
GH5
  125418
  113602
  96740
  125879
  96694
  140052
  101447
  113604
  99629
  140613
  132994
  128655
  127039
  97001
  125881
  105647
  128058
  130797
GH7
  117589
  106644
  100483
GH7+CBM1
  118190
GH9
  129237
GH10
  116410
GH11
  116483
GH11+CBM1
  118768
GH12
  109322
  105905
  111025
  111036
GH13
  111053
  113663
  134437
  116945
  107939
  107897
  107397
  119448
GH13+CBM20
  117145
GH13+GH133
  114415
GH13+GT5
  99815
  132814
  105182
GH15
  111837
  111840
GH15+CBM20
  119378
  132251
  132247
  132262
GH16
  144221
  117749
  138623
  102381
  139510
  109594
  99483
  103389
  125915
  115853
  128130
  116912
  118990
  142390
  117977
  103955
  120614
  117734
  99439
  141707
  109977
  133521
  97538
  120610
  143180
  104750
  126220
  119078
  99133
GH17
  98243
  98237
  99306
  119350
  98262
  110707
  112778
GH18
  136952
  132841
  118164
  136185
  136996
  113778
  104421
  122010
  102339
  131131
  132940
  126152
GH18+CBM5
  103625
GH18+CBM5+CBM5
  107162
GH20
  116367
  106310
  106444
GH23
  103245
GH25
  132521
GH26
  121153
GH27
  110747
  109584
  107492
  97532
  104874
GH27+CBM35
  97942
GH28
  125004
  127540
  105701
  139633
  116742
  127991
  144256
  116730
  122252
  135753
  141246
  98593
  108685
  140311
GH29
  141876
GH30
  141826
  141623
  115306
  131641
GH31
  96213
  115977
  141283
  127574
  134005
GH35
  124943
  117539
  128700
  121057
GH37
  112980
  106245
GH38
  134552
GH39
  119678
GH43
  127302
  110136
  98301
  98306
GH43+CBM35
  114842
  138644
GH43+CBM91
  101063
GH45
  103092
  141128
  141131
GH47
  106306
  111927
  141056
  122978
  110558
  122981
  141256
  106307
  124598
GH51
  140030
  98196
  119128
  98200
GH53
  120632
  120571
  122468
GH55
  105615
  105677
  105614
GH63
  134101
GH71
  120778
  133203
  112501
  107809
  111319
  120416
  123897
  111218
GH72+CBM43
  128914
GH74+CBM1
  101758
GH75
  115624
GH76
  102255
  121330
  106409
GH78
  110117
  140575
GH79
  140146
  135698
  119339
  103679
  120911
  114050
  138805
  114743
GH85
  113243
GH88
  144230
GH92
  126257
  96716
  118023
  124467
  119892
GH93
  133489
  123258
GH95
  111157
  111156
  121018
GH105
  121654
  129387
GH106
  142309
  142306
GH115
  136317
GH125
  129534
GH128
  127674
  129486
  105519
  126490
  120272
GH131
  118473
GH135
  125181
GH152
  127854
  104492
  107900
  143595
GH154
  111936
GH195
  105514
  107920
GHnc
  123730
  110064
  142297
  124890
  102178
  114863
  106209
  129813
  106611
GT1
  132355
  121219
  121211
  106908
  121208
  102660
  97027
  135532
  112471
  112592
GT2
  104726
  99406
  124805
  126347
  138167
  133960
  97511
  122812
  135289
  139173
  132615
GT3
  126552
  126556
GT4
  102842
  97097
  114369
  107579
  128617
  102847
  107583
GT8
  108922
  137453
  123683
  134307
  105338
GT15
  127934
  139882
  138376
  97832
  99708
  128407
  99711
  99715
  99453
  139596
  134064
GT17
  106126
GT20
  120529
  120527
  111979
  112402
GT21
  143195
GT22
  103543
  103545
  137650
  105864
GT24
  120985
GT31
  142654
GT32
  122027
GT33
  138754
GT35
  129009
GT39
  101854
  132436
  123980
  101859
  132429
GT48
  97408
  97416
  127851
  127846
  97414
GT49
  120372
GT50
  100380
GT57
  123133
  130390
GT58
  97005
GT59
  138540
  138537
  138534
GT66
  113453
GT69
  132502
GT76
  139242
GT90
  112598
  109107
  112152
  109063
  112153
GTnc
  120862
  115859
  123677
  120854
  112146
  108189
  141403
  139647
PL1
  104722
  136809
  136806
PL4
  143622
PL7
  116977
  108049
PL14
  96789
  102450
  127502
PL35
  101077
PL38
  101920
PL42
  112817
CE1+CBM1
  105662
CE4
  127920
  117045
  101015
  122615
  140735
  140824
  107069
  140827
CE8
  116815
  99076
  104787
CE9
  102046
CE12
  135322
  137558
CE16
  133821
  133828
  119520
  125876
  126322
CEnc
  123726
  99991
  109984
  118497
AA1
  98529
  108282
  124714
  119860
  121499
  101413
  98397
  132798
  132837
  121459
  99461
  125400
  119863
  104410
  96595
AA2
  98107
  120185
  98105
  131924
  131774
  131770
AA3
  134696
  120291
  99255
  117113
  124444
  117568
  134660
  128211
  133436
  125373
  117116
  98560
  130982
  119852
  117159
  106301
  134731
  133432
  108124
  129817
  131446
  115993
  124472
  131674
  135872
  98567
  117612
  140708
AA5
  115820
  99558
  132886
  99561
  103509
  111638
AA6
  107509
  114856
AA8+AA3
  111346
AA9
  106576
  130359
  102631
  124005
  106712
  97972
  110895
  99549
  123452
AA9+CBM1
  104951
  121109
  104953
AA14
  96431
  96434
  99293
  114478
  96437
CBM1
  121647
  115686
CBM1+CBM1+GH5
  142268
CBM1+CE15
  118745
CBM1+GH10
  104990
  100547
CBM1+GH27
  103447
CBM1+GH3
  101586
CBM1+GH5
  112063
  113507
  125121
CBM1+GH6
  143784
CBM12
  139074
CBM13
  125208
  135835
  135228
CBM18+GH16
  111920
CBM21
  103975
CBM48+GH13
  121307
CBM50
  133584
  136904
CBM50+CBM50
  120286
  133016
  132148
  97616
CBM67
  97600
  141015
  123932
CBM67+CBM67
  97597
CBMnc
  122544
  124874
  124860